Clusters of the STRING functional association network
Organism: Clostridium tepidum

Mixed, incl. TPR repeat, and Cyclase activity: BS637_02250 (Radical SAM protein); BS637_03400 (Uncharacterized protein); BS637_04040 (Uncharacterized protein); BS637_04050 (Uncharacterized protein); BS637_04055 (Adenylate cyclase); BS637_04060 (Nucleoid-associated bacterial protein); BS637_04390 (GNAT family N-acetyltransferase); BS637_04705 (DUF1232 domain-containing protein); BS637_04715 (Transcriptional regulator); BS637_04720 (Transcriptional regulator); BS637_05910 (Fe-S cluster assembly protein HesB); BS637_07385 (Uncharacterized protein); BS637_07975 (TPR_REGION domain-containing protein); BS637_10145 (AKAP7_NLS domain-containing protein); BS637_11370 (Capsular biosynthesis protein); BS637_11690 (Uncharacterized protein)
Mixed, incl. TPR repeat, and HesB-like domain superfamily: BS637_03400 (Uncharacterized protein); BS637_04060 (Nucleoid-associated bacterial protein); BS637_04705 (DUF1232 domain-containing protein); BS637_04715 (Transcriptional regulator); BS637_04720 (Transcriptional regulator); BS637_05910 (Fe-S cluster assembly protein HesB); BS637_07385 (Uncharacterized protein); BS637_07975 (TPR_REGION domain-containing protein); BS637_10145 (AKAP7_NLS domain-containing protein); BS637_11370 (Capsular biosynthesis protein); BS637_11690 (Uncharacterized protein)
Mixed, incl. HesB-like domain superfamily, and Protein of unknown function DUF1836: BS637_03400 (Uncharacterized protein); BS637_04715 (Transcriptional regulator); BS637_05910 (Fe-S cluster assembly protein HesB); BS637_07385 (Uncharacterized protein); BS637_11370 (Capsular biosynthesis protein)
Mixed, incl. Primosome complex, and MnmG, N-terminal domain: BS637_01295 (Amidase domain-containing protein); BS637_01300 (Glycoside hydrolase); BS637_02780 (Oxidoreductase); BS637_02940 (FAD-dependent oxidoreductase); BS637_03505 (Uncharacterized protein); BS637_03660 (Peptidase M23); BS637_07780 (Uncharacterized protein); BS637_09965 (DNA replication protein DnaC); BS637_09970 (DNA replication protein DnaD); BS637_11485 (Sporulation protein); BS637_11545 (Benzoate transporter); BS637_11600 (Single-stranded DNA-binding protein); BS637_11615 (Uncharacterized protein)
Mixed, incl. LysM domain, and Small acid-soluble spore protein, alpha/beta-type, conserved site: BS637_03505 (Uncharacterized protein); BS637_03660 (Peptidase M23); BS637_07780 (Uncharacterized protein); BS637_11485 (Sporulation protein); BS637_11545 (Benzoate transporter)
Spore coat protein S-like, and Glucan metabolic process: BS637_03615 (Glycosyl transferase); BS637_03620 (Spore coat protein); BS637_03625 (Uncharacterized protein); BS637_03630 (Spore coat protein CotS); BS637_03635 (Spore coat protein)
Mixed, incl. LSM domain superfamily, and Peptidase S16, active site: BS637_09800 (DUF3343 domain-containing protein); BS637_09805 (Mechanosensitive ion channel protein); BS637_09810 (DUF951 domain-containing protein); BS637_09835 (MazG-like family protein); BS637_09840 (Uncharacterized protein); BS637_09845 (Cyclic-di-AMP phosphodiesterase); BS637_09855 (Endopeptidase La)
Mostly uncharacterized, incl. Phosphodiester glycosidase, and AAA domain: BS637_02405 (Type III-B CRISPR module RAMP protein Cmr6); BS637_04070 (Uncharacterized protein); BS637_04075 (Uncharacterized protein); BS637_04750 (Uncharacterized protein); BS637_05880 (Basic protein); BS637_06430 (Uncharacterized protein); BS637_06435 (Phosphate starvation-inducible protein PhoH); BS637_06440 (Exopolysaccharide biosynthesis protein); BS637_06445 (Uncharacterized protein); BS637_07025 (Uncharacterized protein); BS637_11495 (ABC transporter permease); BS637_11500 (ABC transporter ATP-binding protein); BS637_11970 (Uncharacterized protein); BS637_11975 (Exopolysaccharide biosynthesis protein); BS637_11980 (Rubrerythrin family protein); BS637_11985 (Spore coat protein CotJB); BS637_11990 (Spore coat associated protein CotJA); BS637_12315 (Uncharacterized protein); BS637_12320 (Sugar ABC transporter substrate-binding protein)
Mostly uncharacterized, incl. AAA domain, and Phosphodiester glycosidase: BS637_02405 (Type III-B CRISPR module RAMP protein Cmr6); BS637_04750 (Uncharacterized protein); BS637_05880 (Basic protein); BS637_06430 (Uncharacterized protein); BS637_06435 (Phosphate starvation-inducible protein PhoH); BS637_06440 (Exopolysaccharide biosynthesis protein); BS637_06445 (Uncharacterized protein); BS637_07025 (Uncharacterized protein); BS637_11495 (ABC transporter permease); BS637_11500 (ABC transporter ATP-binding protein); BS637_12315 (Uncharacterized protein); BS637_12320 (Sugar ABC transporter substrate-binding protein)
Mixed, incl. Bacterial Ig-like domain, and Papain-like cysteine peptidase superfamily: BS637_02405 (Type III-B CRISPR module RAMP protein Cmr6); BS637_04750 (Uncharacterized protein); BS637_05880 (Basic protein); BS637_07025 (Uncharacterized protein); BS637_11495 (ABC transporter permease); BS637_11500 (ABC transporter ATP-binding protein)
Mixed, incl. UBA-like superfamily, and Polyprenol metabolic process: BS637_03095 (Zinc metalloprotease); BS637_03110 (Phosphatidate cytidylyltransferase); BS637_03115 (Isoprenyl transferase); frr (Ribosome-recycling factor); pyrH (Uridylate kinase); tsf (Elongation factor Ts)
Mixed, incl. Peroxidase activity, and Phosphodiester glycosidase: BS637_11970 (Uncharacterized protein); BS637_11975 (Exopolysaccharide biosynthesis protein); BS637_11980 (Rubrerythrin family protein); BS637_11985 (Spore coat protein CotJB); BS637_11990 (Spore coat associated protein CotJA)
Mixed, incl. Flavin reductase like domain, and Peptidase M16, zinc-binding site: BS637_11695 (Transglutaminase); recX (Regulatory protein RecX); BS637_11705 (Peptidase M16); BS637_11710 (Transporter); BS637_11715 (Flavin reductase)
Mixed, incl. SIS domain, and RutC-like superfamily: BS637_05970 (GNAT family N-acetyltransferase); BS637_05975 (Spore coat protein); BS637_05990 (Chorismate mutase AroH); BS637_05995 (FAD-dependent oxidoreductase); BS637_06005 (N-acetylmannosamine kinase); BS637_06010 (Pseudouridine synthase)
Mostly uncharacterized, incl. Armadillo-type fold, and Regulation of DNA replication: BS637_00465 (Uncharacterized protein); BS637_00470 (Cytidyltransferase); BS637_00475 (Lactate dehydrogenase); BS637_00480 (FMN reductase); BS637_00485 (Hydrolase); BS637_07440 (Uncharacterized protein); BS637_07445 (ATP-binding protein); BS637_07455 (Uncharacterized protein); BS637_10165 (Uncharacterized protein); BS637_10170 (DNA-binding protein); BS637_10175 (Chemotaxis protein)
Mixed, incl. Armadillo-type fold, and Lactate dehydrogenase activity: BS637_00465 (Uncharacterized protein); BS637_00470 (Cytidyltransferase); BS637_00475 (Lactate dehydrogenase); BS637_00480 (FMN reductase); BS637_00485 (Hydrolase)
Mixed, incl. ELP3/YhcC, and Radical SAM superfamily: BS637_10180 (Radical SAM protein); BS637_10185 (Transporter); BS637_10190 (Head-tail adaptor protein); BS637_10195 (TIGR01212 family radical SAM protein); comB (Probable 2-phosphosulfolactate phosphatase)
Mixed, incl. ELP3/YhcC, and Core-binding (CB) domain: BS637_03225 (Radical SAM protein); BS637_05915 (Recombinase XerC); BS637_08755 (Uncharacterized protein); BS637_08760 (Amidase_6 domain-containing protein); BS637_11490 (Uncharacterized protein)
Mixed, incl. Cyclase activity, and FAD dependent protein: BS637_06400 (DUF2179 domain-containing protein); BS637_07940 (Uncharacterized protein); BS637_07945 (Uncharacterized protein); dacA (Diadenylate cyclase); BS637_07955 (Cell wall hydrolase)
Chromosome segregation, and Nucleoside recognition: scpB (Segregation and condensation protein B); scpA (Segregation and condensation protein A); smc (Chromosome partition protein Smc); BS637_03425 (Metal-binding protein); BS637_03430 (Spore maturation protein); BS637_03435 (Spore maturation protein); BS637_06495 (Site-2 protease family protein)
Protein export: ffh (Signal recognition particle protein); ftsY (Signal recognition particle receptor FtsY); secA (Protein translocase subunit SecA); BS637_04235 (Protein-export membrane protein SecG); BS637_06775 (Zinc chelation protein SecC); BS637_09115 (Preprotein translocase subunit YajC); secD (Protein translocase subunit SecD); secF (Protein-export membrane protein SecF); BS637_09740 (Membrane protein insertase YidC); secE (Protein translocase subunit SecE)
Mostly uncharacterized, incl. Peptidase U32, and Lactate oxidation: BS637_04950 (EamA family transporter); BS637_05960 (Aminotransferase); BS637_08820 (L-lactate permease); BS637_11060 (DNA-binding protein); BS637_11065 (Nif3-like dinuclear metal center hexameric protein); BS637_11070 (SAM-dependent methyltransferase); BS637_11075 (bPH_5 domain-containing protein); BS637_11090 (Deoxyguanosinetriphosphate triphosphohydrolase); BS637_11095 (Spore coat protein CotS); BS637_11415 (Alpha-hydroxy-acid oxidizing enzyme); BS637_11420 (DUF523 domain-containing protein); BS637_11430 (Peptidase U32); BS637_11435 (Cell division protein ZapA)
Mixed, incl. DUF34/NIF3 superfamily, and dGTP catabolic process: BS637_11060 (DNA-binding protein); BS637_11065 (Nif3-like dinuclear metal center hexameric protein); BS637_11070 (SAM-dependent methyltransferase); BS637_11075 (bPH_5 domain-containing protein); BS637_11090 (Deoxyguanosinetriphosphate triphosphohydrolase); BS637_11095 (Spore coat protein CotS)
Mixed, incl. Peptidase U32, and Lactate oxidation: BS637_08820 (L-lactate permease); BS637_11415 (Alpha-hydroxy-acid oxidizing enzyme); BS637_11420 (DUF523 domain-containing protein); BS637_11430 (Peptidase U32); BS637_11435 (Cell division protein ZapA)
SRP54-type protein, helical bundle domain, and Translocation: ffh (Signal recognition particle protein); ftsY (Signal recognition particle receptor FtsY); secA (Protein translocase subunit SecA); BS637_04235 (Protein-export membrane protein SecG); secE (Protein translocase subunit SecE)
Mixed, incl. Protein of unknown function (DUF1256), and SOS response: BS637_09225 (annotation not available); BS637_09230 (annotation not available); BS637_09235 (annotation not available); BS637_09240 (annotation not available); BS637_09245 (annotation not available)
Mixed, incl. Cation transmembrane transport, and Metallopeptidase activity: BS637_00455 (Uncharacterized protein); BS637_00490 (M18 family aminopeptidase); BS637_00495 (Dihydroorotate dehydrogenase); BS637_00500 (5-formyltetrahydrofolate cyclo-ligase); hprK (HPr kinase/phosphorylase); BS637_00510 (UPF0291 protein BS638_01060); BS637_00535 (ECF transporter S component); BS637_00540 (Nitro_FeMo-Co domain-containing protein); atpD (V-type ATP synthase subunit D); atpB (V-type ATP synthase beta chain); atpA (V-type ATP synthase alpha chain); atpF (V-type ATP synthase subunit F); BS637_00575 (V-type ATP synthase subunit C); atpE (V-type proton ATPase subunit E); BS637_00585 (V-type ATP synthase subunit K); BS637_00590 (V-type ATP synthase subunit I); BS637_00595 (ATPase); BS637_00600 (B12-binding domain-containing radical SAM protein); BS637_00605 (Uncharacterized protein); BS637_00610 (Phospholipase); BS637_00615 (Uncharacterized protein); BS637_00620 (ATPase); BS637_01255 (Universal stress protein); BS637_01515 (Magnesium-translocating P-type ATPase); BS637_01670 (Sodium:proton antiporter); BS637_02135 (K+/H+ antiporter); BS637_02725 (DUF2383 domain-containing protein); BS637_03550 (Methyltransferase); BS637_04110 (Uncharacterized protein); BS637_04805 (Transcriptional regulator); BS637_04810 (Copper-translocating P-type ATPase); BS637_04815 (Heavy metal transport/detoxification protein); BS637_04820 (Carbonate dehydratase); BS637_04825 (Thiamine ABC transporter permease); BS637_04830 (Protease); BS637_04875 (Trk system potassium transport protein TrkA); BS637_04880 (Potassium transporter KefA); BS637_05310 (Peptidase_M28 domain-containing protein); BS637_05640 (ATPase); BS637_06410 (Transcriptional regulator); BS637_06415 (Cadmium-translocating P-type ATPase); BS637_06580 (GntR family transcriptional regulator); BS637_06675 (ATPase); mscL (Large-conductance mechanosensitive channel); BS637_07520 (M18 family aminopeptidase); BS637_07525 (Cation-efflux pump); BS637_07530 (ATPase); BS637_07840 (Superoxide dismutase); BS637_08295 (Amidohydrolase); BS637_08785 (DUF3298 domain-containing protein); BS637_10430 (annotation not available); BS637_10640 (GntR family transcriptional regulator); BS637_10645 (Choline transporter); BS637_10680 (Magnesium transporter MgtE); BS637_10700 (Heavy metal transporter); BS637_11455 (Potassium transporter Trk); BS637_11460 (Trk family potassium uptake protein); BS637_12015 (Peptidase M19)
Mixed, incl. ATPase-coupled cation transmembrane transporter activity, and Potassium ion transport: BS637_00455 (Uncharacterized protein); BS637_00535 (ECF transporter S component); BS637_00540 (Nitro_FeMo-Co domain-containing protein); atpD (V-type ATP synthase subunit D); atpB (V-type ATP synthase beta chain); atpA (V-type ATP synthase alpha chain); atpF (V-type ATP synthase subunit F); BS637_00575 (V-type ATP synthase subunit C); atpE (V-type proton ATPase subunit E); BS637_00585 (V-type ATP synthase subunit K); BS637_00590 (V-type ATP synthase subunit I); BS637_00595 (ATPase); BS637_00600 (B12-binding domain-containing radical SAM protein); BS637_00605 (Uncharacterized protein); BS637_00610 (Phospholipase); BS637_00615 (Uncharacterized protein); BS637_00620 (ATPase); BS637_01255 (Universal stress protein); BS637_01515 (Magnesium-translocating P-type ATPase); BS637_02725 (DUF2383 domain-containing protein); BS637_03550 (Methyltransferase); BS637_04805 (Transcriptional regulator); BS637_04810 (Copper-translocating P-type ATPase); BS637_04815 (Heavy metal transport/detoxification protein); BS637_04820 (Carbonate dehydratase); BS637_04825 (Thiamine ABC transporter permease); BS637_04830 (Protease); BS637_04875 (Trk system potassium transport protein TrkA); BS637_04880 (Potassium transporter KefA); BS637_05310 (Peptidase_M28 domain-containing protein); BS637_05640 (ATPase); BS637_06410 (Transcriptional regulator); BS637_06415 (Cadmium-translocating P-type ATPase); BS637_06675 (ATPase); BS637_07840 (Superoxide dismutase); BS637_10430 (annotation not available); BS637_10700 (Heavy metal transporter); BS637_11455 (Potassium transporter Trk); BS637_11460 (Trk family potassium uptake protein)
Mixed, incl. ATPase-coupled ion transmembrane transporter activity, and Potassium ion transport: BS637_00535 (ECF transporter S component); BS637_00540 (Nitro_FeMo-Co domain-containing protein); atpD (V-type ATP synthase subunit D); atpB (V-type ATP synthase beta chain); atpA (V-type ATP synthase alpha chain); atpF (V-type ATP synthase subunit F); BS637_00575 (V-type ATP synthase subunit C); atpE (V-type proton ATPase subunit E); BS637_00585 (V-type ATP synthase subunit K); BS637_00590 (V-type ATP synthase subunit I); BS637_00595 (ATPase); BS637_00600 (B12-binding domain-containing radical SAM protein); BS637_00605 (Uncharacterized protein); BS637_00610 (Phospholipase); BS637_00615 (Uncharacterized protein); BS637_00620 (ATPase); BS637_04875 (Trk system potassium transport protein TrkA); BS637_04880 (Potassium transporter KefA); BS637_11455 (Potassium transporter Trk); BS637_11460 (Trk family potassium uptake protein)
ATPase-coupled ion transmembrane transporter activity, and Toxin activity: atpD (V-type ATP synthase subunit D); atpB (V-type ATP synthase beta chain); atpA (V-type ATP synthase alpha chain); atpF (V-type ATP synthase subunit F); BS637_00575 (V-type ATP synthase subunit C); atpE (V-type proton ATPase subunit E); BS637_00585 (V-type ATP synthase subunit K); BS637_00590 (V-type ATP synthase subunit I); BS637_00595 (ATPase); BS637_00600 (B12-binding domain-containing radical SAM protein); BS637_00605 (Uncharacterized protein); BS637_00610 (Phospholipase); BS637_00615 (Uncharacterized protein)
ATPase-coupled ion transmembrane transporter activity: atpD (V-type ATP synthase subunit D); atpB (V-type ATP synthase beta chain); atpA (V-type ATP synthase alpha chain); atpF (V-type ATP synthase subunit F); BS637_00575 (V-type ATP synthase subunit C); atpE (V-type proton ATPase subunit E); BS637_00585 (V-type ATP synthase subunit K); BS637_00590 (V-type ATP synthase subunit I)
Mixed, incl. P-type ATPase, and Metal-sensitive transcriptional repressor: BS637_00455 (Uncharacterized protein); BS637_01515 (Magnesium-translocating P-type ATPase); BS637_03550 (Methyltransferase); BS637_04805 (Transcriptional regulator); BS637_04810 (Copper-translocating P-type ATPase); BS637_04815 (Heavy metal transport/detoxification protein); BS637_04820 (Carbonate dehydratase); BS637_04825 (Thiamine ABC transporter permease); BS637_04830 (Protease); BS637_05640 (ATPase); BS637_06410 (Transcriptional regulator); BS637_06415 (Cadmium-translocating P-type ATPase); BS637_06675 (ATPase); BS637_07840 (Superoxide dismutase); BS637_10700 (Heavy metal transporter)
Heavy-metal-associated domain: BS637_04810 (Copper-translocating P-type ATPase); BS637_04815 (Heavy metal transport/detoxification protein); BS637_06415 (Cadmium-translocating P-type ATPase); BS637_07840 (Superoxide dismutase); BS637_10700 (Heavy metal transporter)
Calcium ion transport, and Type II CAAX prenyl endopeptidase Rce1-like: BS637_01515 (Magnesium-translocating P-type ATPase); BS637_03550 (Methyltransferase); BS637_04820 (Carbonate dehydratase); BS637_04825 (Thiamine ABC transporter permease); BS637_04830 (Protease); BS637_05640 (ATPase); BS637_06675 (ATPase)
Mixed, incl. Regulator of K+ conductance, C-terminal, and Peptidase M18: BS637_00490 (M18 family aminopeptidase); BS637_00495 (Dihydroorotate dehydrogenase); BS637_00500 (5-formyltetrahydrofolate cyclo-ligase); hprK (HPr kinase/phosphorylase); BS637_00510 (UPF0291 protein BS638_01060); BS637_01670 (Sodium:proton antiporter); BS637_02135 (K+/H+ antiporter); BS637_04110 (Uncharacterized protein); BS637_06580 (GntR family transcriptional regulator); mscL (Large-conductance mechanosensitive channel); BS637_07520 (M18 family aminopeptidase); BS637_07525 (Cation-efflux pump); BS637_07530 (ATPase); BS637_08295 (Amidohydrolase); BS637_08785 (DUF3298 domain-containing protein); BS637_10640 (GntR family transcriptional regulator); BS637_10645 (Choline transporter); BS637_10680 (Magnesium transporter MgtE); BS637_12015 (Peptidase M19)
Mixed, incl. Peptidase M18, and Magnesium ion transport: BS637_00490 (M18 family aminopeptidase); BS637_00495 (Dihydroorotate dehydrogenase); BS637_00500 (5-formyltetrahydrofolate cyclo-ligase); hprK (HPr kinase/phosphorylase); BS637_00510 (UPF0291 protein BS638_01060); BS637_04110 (Uncharacterized protein); BS637_07520 (M18 family aminopeptidase); BS637_07525 (Cation-efflux pump); BS637_07530 (ATPase); BS637_10680 (Magnesium transporter MgtE)
Magnesium ion transport, and Peptidase M18: BS637_04110 (Uncharacterized protein); BS637_07520 (M18 family aminopeptidase); BS637_07525 (Cation-efflux pump); BS637_07530 (ATPase); BS637_10680 (Magnesium transporter MgtE)
Mixed, incl. Peptidase M18, and Cyclo-ligase activity: BS637_00490 (M18 family aminopeptidase); BS637_00495 (Dihydroorotate dehydrogenase); BS637_00500 (5-formyltetrahydrofolate cyclo-ligase); hprK (HPr kinase/phosphorylase); BS637_00510 (UPF0291 protein BS638_01060)
Regulator of K+ conductance, C-terminal, and WG containing repeat: BS637_01670 (Sodium:proton antiporter); BS637_06580 (GntR family transcriptional regulator); BS637_08785 (DUF3298 domain-containing protein); BS637_10640 (GntR family transcriptional regulator); BS637_10645 (Choline transporter)
Mixed, incl. Sulfur relay system, and Selenocompound metabolism: BS637_00350 (AI-2E family transporter); BS637_00355 (Photosystem reaction center subunit H); BS637_00360 (Fe-S cluster assembly scaffold protein NifU); iscS (Cysteine desulfurase IscS); BS637_00370 (Transcriptional regulator); BS637_00375 (AAA family ATPase); BS637_00380 (Histidinol-phosphatase); BS637_00395 (SirA family protein); BS637_01510 (Hydrolase); BS637_01575 (Selenium-dependent xanthine dehydrogenase); BS637_01585 (Chlorohydrolase); BS637_01620 (Hydroxylase); BS637_01625 (Molybdenum cofactor cytidylyltransferase); BS637_01630 (Molybdenum hydroxylase); BS637_01635 (Xanthine dehydrogenase); BS637_01640 (Uncharacterized protein); truA (tRNA pseudouridine synthase A); BS637_02020 (MOSC domain-containing protein); moaC (Cyclic pyranopterin monophosphate synthase); moaA (GTP 3',8-cyclase); BS637_02035 (Molybdenum cofactor biosynthesis protein B); BS637_02700 (Endonuclease); BS637_03920 (tRNA 2-thiocytidine(32) synthetase TtcA); BS637_04030 (Rhodanese-like domain-containing protein); BS637_04425 (tRNA 2-thiocytidine(32) synthetase TtcA); BS637_04520 (Class V aminotransferase); BS637_04930 (Transcriptional regulator); BS637_05465 (Molybdate ABC transporter substrate-binding protein); BS637_05470 (Molybdenum transport system permease); BS637_05475 (ABC transporter); BS637_05480 (Uncharacterized protein); BS637_07075 (MBL fold hydrolase); BS637_07240 (Lactate dehydrogenase); BS637_07800 (Ribonuclease BN); BS637_07805 (DUF3343 domain-containing protein); BS637_07810 (SirA family protein); BS637_07815 (Sulf_transp domain-containing protein); BS637_07820 (Cysteine desulfurase); BS637_08670 (Molybdopterin molybdenumtransferase); BS637_09795 (Cysteine desulfurase); BS637_10470 (Cysteine desulfurase NifS); BS637_10490 (Rrf2 family transcriptional regulator); BS637_10600 (Thiosulfate sulfurtransferase); BS637_10630 (Sulfurtransferase); BS637_11255 (Selenocysteine-specific translation elongation factor); selA (L-seryl-tRNA(Sec) selenium transferase); selD (Selenide, water dikinase); BS637_11270 (DNA-binding protein); BS637_11790 (Xanthine dehydrogenase); BS637_11795 (Xanthine dehydrogenase FAD-binding subunit XdhB); BS637_12115 (annotation not available)
